Organism: Utricularia gibba
Source: MapMan bin assignment (PLAZA 5.0)

Genes assigned to this bin (1):
- unitig_748.g8075

MapMan bin: Chromatin organisation > nucleosome remodeling > CHD chromatin remodeling activities > CHD3-type chromatin remodeling factor (PKL/PKR)
Identifier: 12.4.7.2
Parent bin: Chromatin organisation > nucleosome remodeling > CHD chromatin remodeling activities
